Glycerolipid metabolism - Celeribacter marinus
KEGG pathway cmar00561
Organism: Celeribacter marinus (Prokaryotes > Bacteria > Alphaproteobacteria > Celeribacter)
Genes are placed on KEGG's reference pathway by orthology. The organism may not use every step.
Class: Metabolism > Lipid metabolism

[Reactions]
* 1-Acyl-sn-glycerol 3-phosphate => Phosphatidate. Phosphatidate + CoA <=> 1-Acyl-sn-glycerol 3-phosphate + Acyl-CoA (R02241, EC 2.3.1.51). Catalysed by 1-acyl-sn-glycerol-3-phosphate acyltransferase: IMCC12053_1303.
* Glycerol => sn-Glycerol 3-phosphate. ATP + Glycerol <=> ADP + sn-Glycerol 3-phosphate (R00847, EC 2.7.1.30). Catalysed by glycerol kinase: IMCC12053_1044.
* Acyl phosphate + sn-Glycerol 3-phosphate => 1-Acyl-sn-glycerol 3-phosphate. Acyl phosphate + sn-Glycerol 3-phosphate <=> 1-Acyl-sn-glycerol 3-phosphate + Orthophosphate (R12241, EC 2.3.1.275). Catalysed by acyl phosphate:glycerol-3-phosphate acyltransferase: IMCC12053_1344.
* 1,2-Diacyl-sn-glycerol => Phosphatidate. ATP + 1,2-Diacyl-sn-glycerol <=> ADP + Phosphatidate (R02240, EC 2.7.1.107). Catalysed by diacylglycerol kinase (ATP): IMCC12053_1081.
* Glycerone => Glycerone phosphate. Phosphoenolpyruvate + Glycerone <=> Pyruvate + Glycerone phosphate (R01012, EC 2.7.1.121). Catalysed by phosphoenolpyruvate---glycerone phosphotransferase subunit DhaK: IMCC12053_2332; phosphoenolpyruvate---glycerone phosphotransferase subunit DhaL: IMCC12053_2331.
* D-Glyceraldehyde <=> D-Glycerate. D-Glyceraldehyde + NAD+ + H2O <=> D-Glycerate + NADH + H+ (R01752, EC 1.2.1.3). Catalysed by aldehyde dehydrogenase (NAD+): IMCC12053_1158.
* D-Glycerate => 2-Phospho-D-glycerate. D-Glycerate + ATP <=> 2-Phospho-D-glycerate + ADP (R08572, EC 2.7.1.165). Catalysed by glycerate 2-kinase: IMCC12053_778.
* Acyl-[acyl-carrier protein] => Acyl phosphate. Acyl-[acyl-carrier protein] + Orthophosphate <=> Acyl phosphate + Acyl-carrier protein (R12240, EC 2.3.1.274). Catalysed by phosphate acyltransferase: IMCC12053_297.

[Compounds on the reference map, across all species]
UDP-glucose; Acyl-CoA; sn-Glycerol 3-phosphate; D-Glucose 1-phosphate; Glycerone phosphate; Glycerol; Fatty acid; Acyl-[acyl-carrier protein]; Glycerone; 3-Phospho-D-glycerate; D-Glycerate; Phosphatidate; Triacylglycerol; D-Glyceraldehyde; 2-Phospho-D-glycerate; 1,2-Diacyl-sn-glycerol; 1-Acyl-sn-glycerol 3-phosphate; 3-Hydroxypropanal; 1-Acylglycerol; Acyl phosphate; Propane-1,3-diol; 1,2-Diacyl-3-beta-D-galactosyl-sn-glycerol; 3-D-Glucosyl-1,2-diacylglycerol; 2-Acyl-3-O-(beta-D-galactosyl)-sn-glycerol; 1,2-Diacyl-3-[3-(alpha-D-N-acetylneuraminyl)-beta-D-galactosyl]-sn-glycerol; 3-beta-D-Galactosyl-sn-glycerol; Digalactosyl-diacylglycerol; Acyl1-monogalactosyl-diacylglycerol; Diglucosyldiacylglycerol; Glycerophosphoglycoglycerolipid; Lipoteichoic acid; 1,2-Diacyl-3-alpha-D-glucosyl-sn-glycerol; alpha-Kojibiosyldiacylglycerol; UDP-6-sulfoquinovose; Sulfoquinovosyldiacylglycerol; Glycerophosphoglycoglycerolipid; Lipoteichoic acid; 1,2-Diacyl-3-O-[beta-D-galactosyl-(1->6)-beta-D-galactosyl]-sn-glycerol

[Related pathways]
* Glycolysis / Gluconeogenesis; Fatty acid degradation; Glycerophospholipid metabolism
